# Photosynthesis > photophosphorylation > photosystem II > assembly > assembly factor (LPA2)

Organism: Fragaria vesca
Source: MapMan bin assignment (PLAZA 5.0)

Genes assigned to this bin (1):
- FvH4_7g27960

Identifier: 1.1.1.3.2
Parent bin: Photosynthesis > photophosphorylation > photosystem II > assembly
